Organism: Thalictrum thalictroides. Proteins placed by automatic annotation (unreviewed entries).

Sub-pathway: protoheme from protoporphyrin-IX
Step 1 of 1: protoporphyrin ferrochelatase (EC 4.98.1.1). Genes: FRX31_022966 (A0A7J6VRT7), FRX31_016588 (A0A7J6WA53), FRX31_010217 (A0A7J6WVT8)
  heme b + 2 H(+) = protoporphyrin IX + Fe(2+) [RHEA:22584]

Pathway: protoheme biosynthesis (porphyrin-containing compound metabolism) in Thalictrum thalictroides.
